Protoporphyrin-IX biosynthesis in Solimicrobium silvestre

Class: Porphyrin-containing compound metabolism. Proteins placed by automatic annotation (unreviewed entries).

Sub-pathway: 5-aminolevulinate from L-glutamyl-tRNA(Glu)
Step 1 of 2: glutamyl-tRNA reductase (EC 1.2.1.70). Genes: hemA (S2091_0854, A0A2S9H2R6)
  (S)-4-amino-5-oxopentanoate + tRNA(Glu) + NADP(+) = L-glutamyl-tRNA(Glu) + NADPH + H(+) [RHEA:12344]
Step 2 of 2: glutamate-1-semialdehyde 2,1-aminomutase (EC 5.4.3.8). Genes: hemL (S2091_0269, A0A2S9H514)
  (S)-4-amino-5-oxopentanoate = 5-aminolevulinate [RHEA:14265]

Sub-pathway: coproporphyrinogen-III from 5-aminolevulinate
Step 1 of 4: porphobilinogen synthase (EC 4.2.1.24). Genes: S2091_0768 (A0A2S9H454)
  2 5-aminolevulinate = porphobilinogen + 2 H2O + H(+) [RHEA:24064]
Step 2 of 4: hydroxymethylbilane synthase (EC 2.5.1.61). Genes: hemC (S2091_4052, A0A2S9GU57)
  4 porphobilinogen + H2O = hydroxymethylbilane + 4 NH4(+) [RHEA:13185]
Step 3 of 4: uroporphyrinogen-III synthase (EC 4.2.1.75). Genes: S2091_4053 (A0A2S9GU80)
  hydroxymethylbilane = uroporphyrinogen III + H2O [RHEA:18965]
Step 4 of 4: uroporphyrinogen decarboxylase (EC 4.1.1.37). Genes: hemE (S2091_2093, A0A2S9H047)
  uroporphyrinogen III + 4 H(+) = coproporphyrinogen III + 4 CO2 [RHEA:19865]

Sub-pathway: protoporphyrinogen-IX from coproporphyrinogen-III (AdoMet route)
Step 1 of 1: coproporphyrinogen dehydrogenase (EC 1.3.98.3). Genes: S2091_1872 (A0A2S9H0H5)
  coproporphyrinogen III + 2 S-adenosyl-L-methionine = protoporphyrinogen IX + 2 5'-deoxyadenosine + 2 L-methionine + 2 CO2 [RHEA:15425]

Sub-pathway: protoporphyrinogen-IX from coproporphyrinogen-III (O2 route)
Step 1 of 1: coproporphyrinogen oxidase (EC 1.3.3.3). Genes: hemF (S2091_2552, A0A2S9GYM2)
  coproporphyrinogen III + O2 + 2 H(+) = protoporphyrinogen IX + 2 CO2 + 2 H2O [RHEA:18257]

Sub-pathway: protoporphyrin-IX from protoporphyrinogen-IX
Step 1 of 1. Genes: S2091_0293 (A0A2S9H551)
  protoporphyrinogen IX + 3 A = protoporphyrin IX + 3 AH2 [RHEA:62000]
